Organism: Xylanibacillus composti. Proteins placed by automatic annotation (unreviewed entries).

Other members. Genes: efp (XYCOK13_35230, A0A8J4M3D2)

Pathway: polypeptide chain elongation (protein biosynthesis) in Xylanibacillus composti.
